MapMan bin: Nucleotide metabolism > purines > catabolism > NSH1-NSH2 nucleoside hydrolase heterodimer
Species: Solanum tuberosum
Database: MapMan bin assignment (PLAZA 5.0)
Identifier: 6.1.5.3
Parent bin: Nucleotide metabolism > purines > catabolism
Child terms with annotated genes: Nucleotide metabolism > purines > catabolism > NSH1-NSH2 nucleoside hydrolase heterodimer > component NSH1 (1)

Nucleotide metabolism > purines > catabolism > NSH1-NSH2 nucleoside hydrolase heterodimer > component NSH1 (1):
- LOC102606026 (probable uridine nucleosidase 1)
